Organism: Streptomyces cadmiisoli. Proteins placed by automatic annotation (unreviewed entries).

Sub-pathway: L-seryl-tRNA(Sec) from L-serine and tRNA(Sec)
Step 1 of 1: serine--tRNA ligase (EC 6.1.1.11). Genes: serS (DN051_20155, A0A2Z4J122)
  tRNA(Ser) + L-serine + ATP = L-seryl-tRNA(Ser) + AMP + diphosphate + H(+) [RHEA:12292]
  tRNA(Sec) + L-serine + ATP = L-seryl-tRNA(Sec) + AMP + diphosphate + H(+) [RHEA:42580]

Pathway: selenocysteinyl-tRNA(Sec) biosynthesis (aminoacyl-trna biosynthesis) in Streptomyces cadmiisoli.
